A KEGG organism pathway
Organism: Flavobacterium soyae (Prokaryotes > Bacteria > Bacteroidota > Flavobacterium)
Genes are placed on KEGG's reference pathway by orthology. The organism may not use every step.
Only part of this genome's gene assignments is listed here.

Reaction sequence 1 (genes listed for only part of it)
1. UMP <=> UDP. ATP + UMP <=> ADP + UDP (R00158, EC 2.7.4.22). Catalysed by uridylate kinase: pyrH (AABD74_02895).
2. UDP <=> UTP. Reaction R00156.
3. UTP => CTP. ATP + UTP + Ammonia <=> ADP + Orthophosphate + CTP (R00571, EC 6.3.4.2). Catalysed by CTP synthase: AABD74_12165. Alternatively: ATP + UTP + L-Glutamine + H2O <=> ADP + Orthophosphate + CTP + L-Glutamate (R00573, EC 6.3.4.2). Catalysed by CTP synthase: AABD74_12165.
4. CTP <=> CDP. Reaction R00570.

Further reactions
- L-Glutamine => Carbamoyl phosphate. 2 ATP + L-Glutamine + HCO3- + H2O <=> 2 ADP + Orthophosphate + L-Glutamate + Carbamoyl phosphate (R00575, EC 6.3.5.5). Catalysed by carbamoyl-phosphate synthase large subunit: carB (AABD74_00550); carbamoyl-phosphate synthase small subunit: carA (AABD74_01855).
- N-Carbamoyl-L-aspartate <=> (S)-Dihydroorotate. (S)-Dihydroorotate + H2O <=> N-Carbamoyl-L-aspartate (R01993, EC 3.5.2.3). Catalysed by dihydroorotase: AABD74_12490.
- Orotate + 5-Phospho-alpha-D-ribose 1-diphosphate <=> Orotidine 5'-phosphate. Orotidine 5'-phosphate + Diphosphate <=> Orotate + 5-Phospho-alpha-D-ribose 1-diphosphate (R01870, EC 2.4.2.10). Catalysed by orotate phosphoribosyltransferase: pyrE (AABD74_13265).
- Orotidine 5'-phosphate => UMP. Orotidine 5'-phosphate <=> UMP + CO2 (R00965, EC 4.1.1.23). Catalysed by orotidine-5'-phosphate decarboxylase: pyrF (AABD74_11885).
- dUTP => dUMP. dUTP + H2O <=> dUMP + Diphosphate (R02100, EC 3.6.1.23). Catalysed by dUTP diphosphatase: dut (AABD74_05160).
- Uracil => UMP. UMP + Diphosphate <=> Uracil + 5-Phospho-alpha-D-ribose 1-diphosphate (R00966, EC 2.4.2.9). Catalysed by uracil phosphoribosyltransferase: upp (AABD74_05065); pyrimidine operon attenuation protein / uracil phosphoribosyltransferase: pyrR (AABD74_19335).
- UMP => Uridine. UMP + H2O <=> Uridine + Orthophosphate (R00963, EC 3.1.3.5). Catalysed by 5'/3'-nucleotidase: surE (AABD74_06935).
- Uridine => UMP. ATP + Uridine <=> ADP + UMP (R00964, EC 2.7.1.48). Catalysed by uridine kinase: udk (AABD74_00035).
- Uridine => UMP. UTP + Uridine <=> UDP + UMP (R00967). Catalysed by uridine kinase: udk.
- Uridine => UMP. GTP + Uridine <=> GDP + UMP (R00968, EC 2.7.1.48). Catalysed by uridine kinase: udk.
- Uridine => UMP. ITP + Uridine <=> IDP + UMP (R00970). Catalysed by uridine kinase: udk.
- Uridine => UMP. dGTP + Uridine <=> dGDP + UMP (R01880). Catalysed by uridine kinase: udk.
- Uridine => UMP. dTTP + Uridine <=> dTDP + UMP (R02097). Catalysed by uridine kinase: udk.
- Uridine => UMP. dCTP + Uridine <=> dCDP + UMP (R02327). Catalysed by uridine kinase: udk.
- Uridine => UMP. dUTP + Uridine <=> dUDP + UMP (R02332). Catalysed by uridine kinase: udk.
- dUMP => Deoxyuridine. dUMP + H2O <=> Deoxyuridine + Orthophosphate (R02102, EC 3.1.3.5). Catalysed by 5'/3'-nucleotidase: surE.
- dTMP => Thymidine. dTMP + H2O <=> Thymidine + Orthophosphate (R01569, EC 3.1.3.5). Catalysed by 5'/3'-nucleotidase: surE.
- Cytidine => CMP. ATP + Cytidine <=> ADP + CMP (R00513, EC 2.7.1.48). Catalysed by uridine kinase: udk.
- CMP => Cytidine. CMP + H2O <=> Cytidine + Orthophosphate (R00511, EC 3.1.3.5). Catalysed by 5'/3'-nucleotidase: surE.
- Cytidine => CMP. UTP + Cytidine <=> UDP + CMP (R00516). Catalysed by uridine kinase: udk.
- CMP <=> CDP. ATP + CMP <=> ADP + CDP (R00512, EC 2.7.4.25). Catalysed by CMP/dCMP kinase: cmk (AABD74_16805).
- dCMP => Deoxycytidine. dCMP + H2O <=> Deoxycytidine + Orthophosphate (R01664, EC 3.1.3.5). Catalysed by 5'/3'-nucleotidase: surE.
- Deoxycytidine => dCMP. ATP + Deoxycytidine <=> ADP + dCMP (R01666, EC 2.7.1.74). Catalysed by deoxyadenosine/deoxycytidine kinase: AABD74_07200.
- dCMP <=> dCDP. ATP + dCMP <=> ADP + dCDP (R01665, EC 2.7.4.25). Catalysed by CMP/dCMP kinase: cmk.
- Deoxycytidine => Deoxyuridine. Deoxycytidine + H2O <=> Deoxyuridine + Ammonia (R02485, EC 3.5.4.5). Catalysed by cytidine deaminase: cdd (AABD74_07560).
- Cytidine => CMP. GTP + Cytidine <=> GDP + CMP (R00517, EC 2.7.1.48). Catalysed by uridine kinase: udk.
- Cytidine => CMP. dATP + Cytidine <=> dADP + CMP (R01548). Catalysed by uridine kinase: udk.
- Cytidine => Uridine. Cytidine + H2O <=> Uridine + Ammonia (R01878, EC 3.5.4.5). Catalysed by cytidine deaminase: cdd.
- Cytidine => CMP. dGTP + Cytidine <=> dGDP + CMP (R02091). Catalysed by uridine kinase: udk.
- Cytidine => CMP. dCTP + Cytidine <=> dCDP + CMP (R02371). Catalysed by uridine kinase: udk.
- Cytidine => CMP. dUTP + Cytidine <=> dUDP + CMP (R02372). Catalysed by uridine kinase: udk.
- 3'-UMP => Uridine. 3'-UMP + H2O <=> Uridine + Orthophosphate (R01877, EC 3.1.3.6). Catalysed by 5'/3'-nucleotidase: surE.
- 3'-CMP => Cytidine. 3'-CMP + H2O <=> Cytidine + Orthophosphate (R02370, EC 3.1.3.6). Catalysed by 5'/3'-nucleotidase: surE.

The pathway described above: Pyrimidine metabolism - Flavobacterium soyae
KEGG pathway fsf00240
Class: Metabolism > Nucleotide metabolism
